Ligand: C9
Organism: Callithrix jacchus

Receptors in cell-cell communication lists:
CD59: listed by ConnectomeDB2025; inferred from the human pair; PMID 16844690